# Riboflavin metabolism - Alteromonas marina
KEGG pathway amab00740
Organism: Alteromonas marina (Prokaryotes > Bacteria > other Gammaproteobacteria > Alteromonas)
Derived from the reference map by orthology, which does not show that the pathway is active here.
Only part of this genome's gene assignments is listed here.
Class: Metabolism > Metabolism of cofactors and vitamins

[Riboflavin biosynthesis, plants and bacteria, GTP => riboflavin/FMN/FAD (module M00125, complete in this genome)]
1. GTP => 2,5-Diamino-6-(5-phospho-D-ribosylamino)pyrimidin-4(3H)-one. GTP + 4 H2O <=> Formate + 2,5-Diamino-6-(5-phospho-D-ribosylamino)pyrimidin-4(3H)-one + 2 Orthophosphate (R00425, EC 3.5.4.25). Catalysed by GTP cyclohydrolase II: ribA (ACI7YQ_00920); 3,4-dihydroxy 2-butanone 4-phosphate synthase / GTP cyclohydrolase II: ribBA (ACI7YQ_12665).
2. 2,5-Diamino-6-(5-phospho-D-ribosylamino)pyrimidin-4(3H)-one => 5-Amino-6-(5'-phosphoribosylamino)uracil. 2,5-Diamino-6-(5-phospho-D-ribosylamino)pyrimidin-4(3H)-one + H2O <=> 5-Amino-6-(5'-phosphoribosylamino)uracil + Ammonia (R03459, EC 3.5.4.26). Catalysed by diaminohydroxyphosphoribosylaminopyrimidine deaminase / 5-amino-6-(5-phosphoribosylamino)uracil reductase: ribD (ACI7YQ_12675).
3. 5-Amino-6-(5'-phosphoribosylamino)uracil => 5-Amino-6-(5'-phospho-D-ribitylamino)uracil. 5-Amino-6-(5'-phospho-D-ribitylamino)uracil + NADP+ <=> 5-Amino-6-(5'-phosphoribosylamino)uracil + NADPH + H+ (R03458, EC 1.1.1.193). Catalysed by diaminohydroxyphosphoribosylaminopyrimidine deaminase / 5-amino-6-(5-phosphoribosylamino)uracil reductase: ribD.
4. 5-Amino-6-(5'-phospho-D-ribitylamino)uracil => 5-Amino-6-(1-D-ribitylamino)uracil. 5-Amino-6-(5'-phospho-D-ribitylamino)uracil + H2O <=> 5-Amino-6-(1-D-ribitylamino)uracil + Orthophosphate (R07280, EC 3.1.3.104). Catalysed by FMN hydrolase / 5-amino-6-(5-phospho-D-ribitylamino)uracil phosphatase: ACI7YQ_00975.
5. New starting compound: D-Ribulose 5-phosphate => L-3,4-Dihydroxybutan-2-one 4-phosphate. D-Ribulose 5-phosphate <=> L-3,4-Dihydroxybutan-2-one 4-phosphate + Formate (R07281, EC 4.1.99.12). Catalysed by 3,4-dihydroxy 2-butanone 4-phosphate synthase / GTP cyclohydrolase II: ribBA.
6. 5-Amino-6-(1-D-ribitylamino)uracil + L-3,4-Dihydroxybutan-2-one 4-phosphate => 6,7-Dimethyl-8-(D-ribityl)lumazine. 5-Amino-6-(1-D-ribitylamino)uracil + L-3,4-Dihydroxybutan-2-one 4-phosphate <=> 6,7-Dimethyl-8-(D-ribityl)lumazine + 2 H2O + Orthophosphate (R04457, EC 2.5.1.78). Catalysed by 6,7-dimethyl-8-ribityllumazine synthase: ribE (ACI7YQ_12660).
7. 6,7-Dimethyl-8-(D-ribityl)lumazine => Riboflavin. 2 6,7-Dimethyl-8-(D-ribityl)lumazine <=> Riboflavin + 5-Amino-6-(1-D-ribitylamino)uracil (R00066, EC 2.5.1.9). Catalysed by riboflavin synthase: ACI7YQ_12670.
8. Riboflavin => FMN. ATP + Riboflavin <=> ADP + FMN (R00549, EC 2.7.1.26). Catalysed by riboflavin kinase / FMN adenylyltransferase: ribF (ACI7YQ_12890).
9. FMN => FAD. ATP + FMN <=> Diphosphate + FAD (R00161, EC 2.7.7.2). Catalysed by riboflavin kinase / FMN adenylyltransferase: ribF.

[Further reactions]
FMN => Riboflavin. FMN + H2O <=> Riboflavin + Orthophosphate (R00548, EC 3.1.3.102). Catalysed by FMN hydrolase / 5-amino-6-(5-phospho-D-ribitylamino)uracil phosphatase: ACI7YQ_00975.
Riboflavin => Reduced riboflavin. Reduced riboflavin + NADP+ <=> Riboflavin + NADPH + H+ (R05707, EC 1.5.1.41). Catalysed by NAD(P)H-flavin reductase: fre (ACI7YQ_17035).
FMN => Reduced FMN. Reduced FMN + NAD+ <=> FMN + NADH + H+ (R05705, EC 1.5.1.41). Catalysed by NAD(P)H-flavin reductase: fre.
Dimethylallyl phosphate + Reduced FMN => Prenylated FMNH2. Dimethylallyl phosphate + Reduced FMN <=> Prenylated FMNH2 + Orthophosphate (R11225, EC 2.5.1.129). Catalysed by flavin prenyltransferase: ACI7YQ_01025.
Riboflavin => Reduced riboflavin. Reduced riboflavin + NAD+ <=> Riboflavin + NADH + H+ (R09750, EC 1.5.1.41). Catalysed by NAD(P)H-flavin reductase: fre.
Dimethylallyl diphosphate => Dimethylallyl phosphate. Dimethylallyl diphosphate + H2O <=> Dimethylallyl phosphate + Orthophosphate (R12896, EC 3.6.1.-). Catalysed by ADP-ribose diphosphatase: nudF (ACI7YQ_02785).

[Modules complete in this genome]
Riboflavin biosynthesis, plants and bacteria, GTP => riboflavin/FMN/FAD (M00125)
